# miR-219a-2-3p (seed GAAUUGU)

Organism: Rattus norvegicus
Source: TargetScanHuman 8.0
Method: default predictions from seed matches in 3' UTRs; a lower score predicts stronger repression; sites lie in this species' sequence aligned to the human 3' UTR, and genes are matched by the human symbol

Members: rno-miR-219a-2-3p AGAAUUGUGGCUGGACAUCUGU

Cumulative weighted context++ score -0.4 or lower (4):
Serp1, Yy1, Slc66a3, Gabrp

Score from -0.4 to -0.2 (13):
- Atp6v1c2 (ATPase H+ transporting V1 subunit C2)
- C1orf177
- Gpr173 (G-protein coupled receptor 173)
- Khdrbs2 (KH RNA binding domain containing, signal transduction associated 2)
- Loricrin (loricrin cornified envelope precursor protein)
- Mapk8 (mitogen-activated protein kinase 8)
- Mink1 (misshapen-like kinase 1)
- Rnf2 (ring finger protein 2)
- Scyl3 (SCY1 like pseudokinase 3)
- Suv39h2 (SUV39H2 histone lysine methyltransferase)
- Tbk1 (TANK-binding kinase 1)
- Yod1 (YOD1 deubiquitinase)
- Zfp706 (zinc finger protein 706)

Score weaker than -0.2, or not scored (82):
Aebp2 Ago1 Amn Ankrd52 Arhgef10 Atad2 Bcl11b Bcl2 Bmi1 Brwd1 C17orf75 C1qtnf7 Ca5b Clint1 Cnot2 COMMD3-BMI1 CTC-432M15.3 Ctdspl2 Cxadr Dcx Diaph2 Dnajc10 Enc1 Ermn Fat3
Foxn2 Fubp3 Gdf6 Glyr1 Gnptg Grin2a Hmx3 Iqgap2 Itga10 Kcnq3 Klhl11 Ldb2 Limd2 Mef2c Mical2 Mier3 Myo5a Ncor1 Npepps Nr3c2 Nudcd1 Nufip2 Onecut2 Onecut3 Otud4
Parva Pde8b Phf8 Pias4 Psd2 Pten Rapgef6 Rc3h1 Rpgrip1l Rsbn1 Rsbn1l Satb1 Scrt2 Sdc2 Sesn3 SETD9 Slc7a6os Snx19 Sox21 Sox4 Sp8 Sulf1 Tasor Tcirg1 Tmed2
Tmod2 Tnrc6c Txlng Vil1 Wbp11 Zbtb20 Zbtb6
